Organism: Manihot esculenta
Source: MapMan bin assignment (MapMan store resource 540)

Genes assigned to this bin (1):
- LOC110603811 (TATA box-binding protein-associated factor RNA polymerase I subunit B)

MapMan bin: RNA biosynthesis > RNA polymerase I-dependent transcription > transcription initiation factor (CCG/MEE12)
Identifier: 15.2.3
Parent bin: RNA biosynthesis > RNA polymerase I-dependent transcription
